Organism: Aegilops tauschii
Source: MapMan bin assignment (PLAZA 5.0)

Genes assigned to this bin (6):
AET5Gv20423000, AET4Gv20029900, AET5Gv20471200, AET5Gv20201800, AET6Gv20460900, AET5Gv21098800

MapMan bin: Protein homeostasis > proteolysis > metallopeptidase activities > aminopeptidase activities > M1-class neutral/aromatic-hydroxyl amino acid aminopeptidase
Identifier: 19.4.5.6.5
Parent bin: Protein homeostasis > proteolysis > metallopeptidase activities > aminopeptidase activities
